Chorismate biosynthesis in Alkaliphilus pronyensis

Class: Metabolic intermediate biosynthesis. Proteins placed by automatic annotation (unreviewed entries).

Sub-pathway: chorismate from D-erythrose 4-phosphate and phosphoenolpyruvate
Step 2 of 7: 3-dehydroquinate synthase (EC 4.2.3.4). Genes: aroB (F8154_14915, A0A6I0F6X1)
  7-phospho-2-dehydro-3-deoxy-D-arabino-heptonate = 3-dehydroquinate + phosphate [RHEA:21968]
Step 3 of 7: 3-dehydroquinate dehydratase (EC 4.2.1.10). Genes: aroQ (F8154_03515, A0A6I0F389)
  3-dehydroquinate = 3-dehydroshikimate + H2O [RHEA:21096]
Step 4 of 7: shikimate dehydrogenase (NADP(+)) (EC 1.1.1.25). Genes: aroE (F8154_14920, A0A6I0F5E7)
  shikimate + NADP(+) = 3-dehydroshikimate + NADPH + H(+) [RHEA:17737]
Step 5 of 7: shikimate kinase (EC 2.7.1.71). Genes: aroK (F8154_14925, A0A6I0EWA3)
  shikimate + ATP = 3-phosphoshikimate + ADP + H(+) [RHEA:13121]
Step 6 of 7: 3-phosphoshikimate 1-carboxyvinyltransferase (EC 2.5.1.19). Genes: aroA (F8154_14905, A0A6I0F156)
  3-phosphoshikimate + phosphoenolpyruvate = 5-O-(1-carboxyvinyl)-3-phosphoshikimate + phosphate [RHEA:21256]
Step 7 of 7: chorismate synthase (EC 4.2.3.5). Genes: aroC (F8154_14910, A0A6I0F421)
  5-O-(1-carboxyvinyl)-3-phosphoshikimate = chorismate + phosphate [RHEA:21020]
